A KEGG organism pathway
Organism: Staphylococcus condimenti (Prokaryotes > Bacteria > Bacilli > Staphylococcus)
Projected from a reference pathway through KEGG orthologs, so not all of it need apply to this organism.

Reaction sequence 1:
(1) D-Fructose 6-phosphate => D-Glucosamine 6-phosphate. L-Glutamine + D-Fructose 6-phosphate <=> L-Glutamate + D-Glucosamine 6-phosphate (R00768, EC 2.6.1.16). Catalysed by glutamine---fructose-6-phosphate transaminase (isomerizing): A4G25_11880.
(2) D-Glucosamine 6-phosphate <=> alpha-D-Glucosamine 1-phosphate. alpha-D-Glucosamine 1-phosphate <=> D-Glucosamine 6-phosphate (R02060, EC 5.4.2.10). Catalysed by phosphoglucosamine mutase: A4G25_11850.
(3) alpha-D-Glucosamine 1-phosphate => N-Acetyl-alpha-D-glucosamine 1-phosphate. Acetyl-CoA + alpha-D-Glucosamine 1-phosphate <=> CoA + N-Acetyl-alpha-D-glucosamine 1-phosphate (R05332, EC 2.3.1.157). Catalysed by bifunctional UDP-N-acetylglucosamine pyrophosphorylase / glucosamine-1-phosphate N-acetyltransferase: glmU (A4G25_06995).
(4) N-Acetyl-alpha-D-glucosamine 1-phosphate => UDP-N-acetyl-alpha-D-glucosamine. UTP + N-Acetyl-alpha-D-glucosamine 1-phosphate <=> Diphosphate + UDP-N-acetyl-alpha-D-glucosamine (R00416, EC 2.7.7.23). Catalysed by bifunctional UDP-N-acetylglucosamine pyrophosphorylase / glucosamine-1-phosphate N-acetyltransferase: glmU.
(5) UDP-N-acetyl-alpha-D-glucosamine => UDP-N-acetyl-3-(1-carboxyvinyl)-D-glucosamine. Phosphoenolpyruvate + UDP-N-acetyl-alpha-D-glucosamine <=> UDP-N-acetyl-3-(1-carboxyvinyl)-D-glucosamine + Orthophosphate (R00660, EC 2.5.1.7). Catalysed by UDP-N-acetylglucosamine 1-carboxyvinyltransferase: A4G25_12030, A4G25_12150.
(6) UDP-N-acetyl-3-(1-carboxyvinyl)-D-glucosamine => UDP-N-acetylmuramate. UDP-N-acetylmuramate + NAD+ <=> UDP-N-acetyl-3-(1-carboxyvinyl)-D-glucosamine + NADH + H+ (R03191, EC 1.3.1.98). Catalysed by UDP-N-acetylmuramate dehydrogenase: murB (A4G25_05740). Alternatively: UDP-N-acetylmuramate + NADP+ <=> UDP-N-acetyl-3-(1-carboxyvinyl)-D-glucosamine + NADPH + H+ (R03192, EC 1.3.1.98). Catalysed by UDP-N-acetylmuramate dehydrogenase: murB.

Reaction sequence 2:
(1) alpha-D-Glucose => alpha-D-Glucose 6-phosphate. ATP + alpha-D-Glucose <=> ADP + alpha-D-Glucose 6-phosphate (R01786, EC 2.7.1.2). Catalysed by glucokinase: A4G25_01620.
(2) alpha-D-Glucose 6-phosphate <=> D-Glucose 1-phosphate. D-Glucose 1-phosphate <=> alpha-D-Glucose 6-phosphate (R00959, EC 5.4.2.2). Catalysed by phosphoglucomutase: A4G25_04615.
(3) D-Glucose 1-phosphate <=> UDP-glucose. UTP + D-Glucose 1-phosphate <=> Diphosphate + UDP-glucose (R00289, EC 2.7.7.9). Catalysed by UTP--glucose-1-phosphate uridylyltransferase: A4G25_09655, A4G25_10005.

Reaction sequence 3:
(1) alpha-D-Galactose => alpha-D-Galactose 1-phosphate. ATP + alpha-D-Galactose <=> ADP + alpha-D-Galactose 1-phosphate (R01092, EC 2.7.1.6). Catalysed by galactokinase: A4G25_11270.
(2) alpha-D-Galactose 1-phosphate <=> UDP-alpha-D-galactose. UDP-glucose + alpha-D-Galactose 1-phosphate <=> D-Glucose 1-phosphate + UDP-alpha-D-galactose (R00955, EC 2.7.7.12). Catalysed by UDPglucose--hexose-1-phosphate uridylyltransferase: A4G25_11280.

Further reactions:
- D-Fructose 6-phosphate <=> D-Mannose 6-phosphate. D-Mannose 6-phosphate <=> D-Fructose 6-phosphate (R00772, EC 5.3.1.8). Catalysed by mannose-6-phosphate isomerase: A4G25_11925, A4G25_07990.
- UDP-glucose <=> UDP-alpha-D-galactose (R00291, EC 5.1.3.2). Catalysed by UDP-glucose 4-epimerase: A4G25_11275, A4G25_09890, A4G25_09420.
- D-Glucosamine 6-phosphate => D-Fructose 6-phosphate. D-Glucosamine 6-phosphate + H2O <=> D-Fructose 6-phosphate + Ammonia (R00765, EC 3.5.99.6). Catalysed by glucosamine-6-phosphate deaminase: A4G25_06545, A4G25_08265.
- UDP-N-acetyl-alpha-D-glucosamine <=> UDP-N-acetyl-D-mannosamine (R00420, EC 5.1.3.14). Catalysed by UDP-N-acetylglucosamine 2-epimerase (non-hydrolysing): A4G25_12095.
- N-Acetyl-D-mannosamine 6-phosphate <=> N-Acetyl-D-glucosamine 6-phosphate. N-Acetyl-D-glucosamine 6-phosphate <=> N-Acetyl-D-mannosamine 6-phosphate (R02087, EC 5.1.3.9). Catalysed by N-acylglucosamine-6-phosphate 2-epimerase: A4G25_08270.
- N-Acetyl-D-glucosamine 6-phosphate => D-Glucosamine 6-phosphate. N-Acetyl-D-glucosamine 6-phosphate + H2O <=> D-Glucosamine 6-phosphate + Acetate (R02059, EC 3.5.1.25). Catalysed by N-acetylglucosamine-6-phosphate deacetylase: A4G25_09875.
- N-Acetyl-D-glucosamine => N-Acetyl-D-glucosamine 6-phosphate. Protein N(pi)-phospho-L-histidine + N-Acetyl-D-glucosamine <=> Protein histidine + N-Acetyl-D-glucosamine 6-phosphate (R05199, EC 2.7.1.193). Catalysed by sugar PTS system EIIA component: A4G25_02145.
- N-Acetylmuramic acid 6-phosphate <=> N-Acetyl-D-glucosamine 6-phosphate. (R)-Lactate + N-Acetyl-D-glucosamine 6-phosphate <=> N-Acetylmuramic acid 6-phosphate + H2O (R08555, EC 4.2.1.126). Catalysed by N-acetylmuramic acid 6-phosphate etherase: murQ (A4G25_09515).
- N-Acetylmuramate => N-Acetylmuramic acid 6-phosphate. N-Acetylmuramate + Protein N(pi)-phospho-L-histidine <=> N-Acetylmuramic acid 6-phosphate + Protein histidine (R08559, EC 2.7.1.192). Catalysed by sugar PTS system EIIA component: A4G25_02145.
- alpha-D-Glucose 6-phosphate <=> beta-D-Fructose 6-phosphate (R02740, EC 5.3.1.9). Catalysed by glucose-6-phosphate isomerase: A4G25_05070.
- alpha-D-Glucose 6-phosphate <=> D-Fructose 6-phosphate (R13199, EC 5.3.1.9). Catalysed by glucose-6-phosphate isomerase: A4G25_05070.
- D-Fructose => D-Fructose 6-phosphate. ATP + D-Fructose <=> ADP + D-Fructose 6-phosphate (R00760, EC 2.7.1.4). Catalysed by fructokinase: A4G25_09335.
- D-Glucose => alpha-D-Glucose 6-phosphate. Protein N(pi)-phospho-L-histidine + D-Glucose <=> Protein histidine + alpha-D-Glucose 6-phosphate (R02738, EC 2.7.1.199). Catalysed by sugar PTS system EIIA component: A4G25_02145; glucose PTS system EIICBA or EIICB component: A4G25_02470, A4G25_02475.

Other genes on the map:
- A4G25_08285: N-acetylneuraminate lyase [K01639; EC 4.1.3.3]

The pathway described above: Amino sugar and nucleotide sugar metabolism - Staphylococcus condimenti
KEGG pathway scv00520
Class: Metabolism > Glycan biosynthesis and metabolism

Modules complete in this genome:
- UDP-Glc biosynthesis, Glc => UDP-Glc (M00549)
- UDP-Gal biosynthesis, Gal => UDP-Gal (M00554)
- UDP-GlcNAc biosynthesis, prokaryotes, Fru-6P => UDP-GlcNAc (M00909)
- UDP-MurNAc biosynthesis, Fru-6P => UDP-MurNAc (M00995)
